Propanoate metabolism - Chryseobacterium oranimense
KEGG pathway cora00640
Organism: Chryseobacterium oranimense (Prokaryotes > Bacteria > Bacteroidota > Chryseobacterium)
The steps and any description are KEGG's general ones. This genome's genes are matched to them by orthology.
Class: Metabolism > Carbohydrate metabolism

Propanoyl-CoA metabolism, propanoyl-CoA => succinyl-CoA (module M00741, partly present):
1) Propanoyl-CoA => (S)-Methylmalonyl-CoA. Reaction R01859. No gene is listed for this step.
2) (S)-Methylmalonyl-CoA <=> (R)-Methylmalonyl-CoA. (R)-Methylmalonyl-CoA <=> (S)-Methylmalonyl-CoA (R02765, EC 5.1.99.1). Catalysed by methylmalonyl-CoA/ethylmalonyl-CoA epimerase: mce (N0B40_12050).
3) (R)-Methylmalonyl-CoA <=> Succinyl-CoA (R00833, EC 5.4.99.2). Catalysed by methylmalonyl-CoA mutase: N0B40_05145, scpA (N0B40_16965).

Further reactions:
- (Z)-But-2-ene-1,2,3-tricarboxylate <=> (2S,3R)-3-Hydroxybutane-1,2,3-tricarboxylate. (2S,3R)-3-Hydroxybutane-1,2,3-tricarboxylate <=> (Z)-But-2-ene-1,2,3-tricarboxylate + H2O (R04425, EC 4.2.1.99). Catalysed by aconitate hydratase 2 / 2-methylisocitrate dehydratase: N0B40_17295; aconitate hydratase A / 2-methylisocitrate dehydratase: N0B40_17290.
- (2S,3R)-3-Hydroxybutane-1,2,3-tricarboxylate <=> Succinate. (2S,3R)-3-Hydroxybutane-1,2,3-tricarboxylate <=> Pyruvate + Succinate (R00409, EC 4.1.3.30). Catalysed by isocitrate/methylisocitrate lyase: aceA (N0B40_19930).
- Propanoyl-CoA <=> Propionyladenylate. Propionyladenylate + CoA <=> AMP + Propanoyl-CoA (R00926, EC 6.2.1.1, 6.2.1.17). Catalysed by acetyl-CoA synthetase: acs (N0B40_08175); propionyl-CoA synthetase: N0B40_08170.
- Propionyladenylate <=> Propanoate. ATP + Propanoate <=> Diphosphate + Propionyladenylate (R01354, EC 6.2.1.1, 6.2.1.17). Catalysed by acetyl-CoA synthetase: acs; propionyl-CoA synthetase: N0B40_08170.
- Thiamin diphosphate + 2-Oxobutanoate => 2-(alpha-Hydroxypropyl)thiamine diphosphate. 2-Oxobutanoate + Thiamin diphosphate <=> 2-(alpha-Hydroxypropyl)thiamine diphosphate + CO2 (R10996, EC 1.2.4.4). Catalysed by 2-oxoisovalerate dehydrogenase E1 component: N0B40_09375.
- 2-(alpha-Hydroxypropyl)thiamine diphosphate + Enzyme N6-(lipoyl)lysine <=> Enzyme N6-(S-propyldihydrolipoyl)lysine + Thiamin diphosphate (R10997, EC 1.2.4.4). Catalysed by 2-oxoisovalerate dehydrogenase E1 component: N0B40_09375.
- Enzyme N6-(dihydrolipoyl)lysine => Enzyme N6-(lipoyl)lysine. Enzyme N6-(dihydrolipoyl)lysine + NAD+ <=> Enzyme N6-(lipoyl)lysine + NADH + H+ (R07618, EC 1.8.1.4). Catalysed by dihydrolipoyl dehydrogenase: lpdA (N0B40_02705), lpdA (N0B40_04715).
- Acetyl-CoA => Malonyl-CoA. ATP + Acetyl-CoA + HCO3- <=> ADP + Orthophosphate + Malonyl-CoA (R00742, EC 6.4.1.2). Catalysed by acetyl-CoA carboxylase, biotin carboxylase subunit: accC (N0B40_18055); acetyl-CoA carboxylase carboxyl transferase subunit alpha: N0B40_17990; acetyl-CoA carboxylase carboxyl transferase subunit beta: accD (N0B40_15660); acetyl-CoA carboxylase biotin carboxyl carrier protein: accB (N0B40_18060).
- Succinate <=> Succinyl-CoA. ATP + Succinate + CoA <=> ADP + Orthophosphate + Succinyl-CoA (R00405, EC 6.2.1.5). Catalysed by succinyl-CoA synthetase alpha subunit: sucD (N0B40_00755); succinyl-CoA synthetase beta subunit: sucC (N0B40_19355).
- Methylglyoxal => Hydroxyacetone. Methylglyoxal + NADPH + H+ <=> Hydroxyacetone + NADP+ (R02528, EC 1.1.1.-). Catalysed by NADP-dependent alcohol dehydrogenase: N0B40_08325.
